One subsystem of EMBL GEMs Campylobacter iguaniorum 1485E, a genome-scale metabolic model of Campylobacter iguaniorum 1485E: 61 reactions and 2 genes.
The model file names no subsystems; reactions are grouped by the subsystem or pathway that their identifiers have in BiGG, VMH, KEGG or MetaCyc, so a group may be only a fragment of its pathway.

reaction | equation | compartment | EC | gene rule | PMID
LalaDgluMdap (tripeptide) transport via diffusion (extracellular to periplasm) | L-alanine-D-glutamate-meso-2,6-diaminoheptanedioate [extracellular space] <-> L-alanine-D-glutamate-meso-2,6-diaminoheptanedioate [periplasm] | several | - | - | -
Acetate transport via diffusion (extracellular to periplasm) | Acetate [extracellular space] <-> Acetate [periplasm] | several | - | WP_038453259.1 | -
Adenine transport via diffusion (extracellular to periplasm) | Adenine [extracellular space] <-> Adenine [periplasm] | several | - | - | -
Alpha-ketoglutarate transport via diffusion (extracellular to periplasm) | 2-Oxoglutarate [extracellular space] <-> 2-Oxoglutarate [periplasm] | several | - | - | -
GlcNAc-anhMurNAc transport via diffusion (extracellular to periplasm) | N-Acetyl-D-glucosamine(anhydrous)N-Acetylmuramic acid [extracellular space] <-> N-Acetyl-D-glucosamine(anhydrous)N-Acetylmuramic acid [periplasm] | several | - | - | -
L-arabinose transport via diffusion (extracellular to periplasm) | L-Arabinose [extracellular space] <-> L-Arabinose [periplasm] | several | - | - | -
L-asparagine transport via diffusion (extracellular to periplasm) | L-Asparagine [extracellular space] <-> L-Asparagine [periplasm] | several | - | - | -
Arsenite transport via diffusion (extracellular to periplasm) | Arsenite [extracellular space] <-> Arsenite [periplasm] | several | - | - | -
Butanesulfonate transport via diffusion (extracellular to periplasm) | Butanesulfonate [extracellular space] <-> Butanesulfonate [periplasm] | several | - | WP_038453259.1 | -
Calcium (Ca+2) transport via diffusion (extracellular to periplasm) | Calcium [extracellular space] <-> Calcium [periplasm] | several | 3.6.3.8 | WP_038453259.1 | -
Cadmium (Cd+2) transport via diffusion (extracellular to periplasm) | Cadmium [extracellular space] <-> Cadmium [periplasm] | several | - | WP_038453259.1 | -
L-Cysteinylglycine transport via diffusion (extracellular to periplasm) | Cys-Gly [extracellular space] <-> Cys-Gly [periplasm] | several | - | - | -
Citrate transport via diffusion (extracellular to periplasm) | Citrate [extracellular space] <-> Citrate [periplasm] | several | - | - | -
Chloride (Cl-1) transport via diffusion (extracellular to periplasm) | Chloride [extracellular space] <-> Chloride [periplasm] | several | - | WP_038453259.1 | -
CO2 transport via diffusion (extracellular to periplasm) | CO2 [extracellular space] <-> CO2 [periplasm] | several | - | WP_038453259.1 | -
Cobalt (Co+2) transport via diffusion (extracellular to periplasm) | Co2+ [extracellular space] <-> Co2+ [periplasm] | several | - | WP_038453259.1 | -
Copper (Cu+2) transport via diffusion (extracellular to periplasm) | Cu2+ [extracellular space] <-> Cu2+ [periplasm] | several | - | WP_038453259.1 | -
L-cysteine transport via diffusion (extracellular to periplasm) | L-Cysteine [extracellular space] <-> L-Cysteine [periplasm] | several | - | - | -
Ethanesulfonate transport via diffusion (extracellular to periplasm) | Ethanesulfonate [extracellular space] <-> Ethanesulfonate [periplasm] | several | - | WP_038453259.1 | -
Ethanol transport via diffusion (extracellular to periplasm) | Ethanol [extracellular space] <-> Ethanol [periplasm] | several | - | WP_038453259.1 | -
Iron (II) transport via diffusion (extracellular to periplasm) | Fe2+ [extracellular space] <-> Fe2+ [periplasm] | several | - | WP_038453259.1 | -
Iron (III) transport via diffusion (extracellular to periplasm) | Fe3+ [extracellular space] <-> Fe3+ [periplasm] | several | - | WP_038453259.1 | -
Formate transport via diffusion (extracellular to periplasm) | Formate [extracellular space] <-> Formate [periplasm] | several | - | WP_038453259.1 | -
Fumarate transport via diffusion (extracellular to periplasm) | Fumarate [extracellular space] <-> Fumarate [periplasm] | several | - | - | -
D-glucuronat transport via diffusion (extracellular to periplasm) | D-Glucuronate [extracellular space] <-> D-Glucuronate [periplasm] | several | - | WP_038453259.1 | -
L-glutamine transport via diffusion (extracellular to periplasm) | L-Glutamine [extracellular space] <-> L-Glutamine [periplasm] | several | - | - | -
Glycine betaine transport via diffusion (extracellular to periplasm) | Glycine betaine [extracellular space] <-> Glycine betaine [periplasm] | several | - | - | -
Glycolate transport via diffusion (extracellular to periplasm) | Glycolate [extracellular space] <-> Glycolate [periplasm] | several | - | - | -
Glycerol transport via diffusion (extracellular to periplasm) | Glycerol [extracellular space] <-> Glycerol [periplasm] | several | - | WP_038453259.1 | -
H2O transport via diffusion (extracellular to periplasm) | H2O [extracellular space] <-> H2O [periplasm] | several | - | WP_038453259.1 or WP_038455052.1 (can also be spontaneous) | -
Hydrogen transport via diffusion (extracellular to periplasm) | H2 [extracellular space] <-> H2 [periplasm] | several | - | WP_038453259.1 | -
Proton transport via diffusion (extracellular to periplasm) | H+ [extracellular space] <-> H+ [periplasm] | several | - | WP_038453259.1 | -
Hypoxanthine transport via diffusion (extracellular to periplasm) | Hypoxanthine [extracellular space] <-> Hypoxanthine [periplasm] | several | - | WP_038453259.1 | -
Citrate transport via diffusion extracellular to periplasm | Isocitrate [extracellular space] <-> Isocitrate [periplasm] | several | - | - | -
L-isoleucine transport via diffusion (extracellular to periplasm) | L-Isoleucine [extracellular space] <-> L-Isoleucine [periplasm] | several | - | WP_038453259.1 | -
Isethionate transport via diffusion (extracellular to periplasm) | Isethionic acid [extracellular space] <-> Isethionic acid [periplasm] | several | - | WP_038453259.1 | -
Potassium transport via diffusion (extracellular to periplasm) | Potassium [extracellular space] <-> Potassium [periplasm] | several | - | WP_038453259.1 | -
L-leucine transport via diffusion (extracellular to periplasm) | L-Leucine [extracellular space] <-> L-Leucine [periplasm] | several | - | WP_038453259.1 | -
L-lysine transport via diffusion (extracellular to periplasm) | L-Lysine [extracellular space] <-> L-Lysine [periplasm] | several | - | WP_038453259.1 | -
Methanol transport via diffusion (extracellular to periplasm) | Methanol [extracellular space] <-> Methanol [periplasm] | several | - | WP_038453259.1 | -
Magnesium (Mg+2) transport via diffusion (extracellular to periplasm) | Magnesium [extracellular space] <-> Magnesium [periplasm] | several | - | WP_038453259.1 | -
Manganese (Mn+2) transport via diffusion (extracellular to periplasm) | Mn2+ [extracellular space] <-> Mn2+ [periplasm] | several | - | WP_038453259.1 | -
Methanesulfonate transport via diffusion (extracellular to periplasm) | Methanesulfonate [extracellular space] <-> Methanesulfonate [periplasm] | several | - | WP_038453259.1 | -
Nitrious oxide transport via diffusion (extracellular to periplasm) | Nitrous oxide [extracellular space] <-> Nitrous oxide [periplasm] | several | - | - | -
Nicotinic acid transport via diffusion (extracellular to periplasm) | Nicotinate [extracellular space] <-> Nicotinate [periplasm] | several | - | - | -
Sodium transport via diffusion (extracellular to periplasm) | Sodium [extracellular space] <-> Sodium [periplasm] | several | - | WP_038453259.1 | -
Ammonia transport via diffusion (extracellular to periplasm) | Ammonium [extracellular space] <-> Ammonium [periplasm] | several | - | WP_038453259.1 (can also be spontaneous) | -
Nickel transport via diffusion (extracellular to periplasm) | Nickel [extracellular space] <-> Nickel [periplasm] | several | - | WP_038453259.1 | -
Nitrite transport via diffusion (extracellular to periplasm) | Nitrite [extracellular space] <-> Nitrite [periplasm] | several | - | WP_038453259.1 | -
Nitrate transport via diffusion (extracellular to periplasm) | Nitrate [extracellular space] <-> Nitrate [periplasm] | several | - | WP_038453259.1 | -
Oxaloacetate transport via diffusion extracellular to periplasm | Oxaloacetate [extracellular space] <-> Oxaloacetate [periplasm] | several | 5.3.2.2 | - | -
Orotate transport via diffusion (extracellular to periplasm) | Orotate [extracellular space] <-> Orotate [periplasm] | several | - | - | -
Phosphate transport via diffusion (extracellular to periplasm) | Phosphate [extracellular space] <-> Phosphate [periplasm] | several | - | WP_038453259.1 | -
Propionate transport via diffusion | Propionate (n-C3:0) [extracellular space] <-> Propionate (n-C3:0) [periplasm] | several | - | WP_038453259.1 | -
L-proline transport via diffusion (extracellular to periplasm) | L-Proline [extracellular space] <-> L-Proline [periplasm] | several | - | - | -
Pyruvate transport via diffusion (extracellular to periplasm) | Pyruvate [extracellular space] <-> Pyruvate [periplasm] | several | - | WP_038453259.1 | -
Sulfate transport via diffusion (extracellular to periplasm) | Sulfate [extracellular space] <-> Sulfate [periplasm] | several | - | WP_038453259.1 | -
Succinate transport via diffusion (extracellular to periplasm) | Succinate [extracellular space] <-> Succinate [periplasm] | several | - | - | -
Sulfoaceate transport via diffusion (extracellular to periplasm) | Sulfoacetate [extracellular space] <-> Sulfoacetate [periplasm] | several | - | WP_038453259.1 | -
L-valine transport via diffusion (extracellular to periplasm) | L-Valine [extracellular space] <-> L-Valine [periplasm] | several | - | WP_038453259.1 | -
Zinc (Zn+2) transport via diffusion (extracellular to periplasm) | Zinc [extracellular space] <-> Zinc [periplasm] | several | - | WP_038453259.1 | -

Genes: WP_038453259.1, WP_038455052.1

Subsystem: Transport, Outer Membrane Porin